One subsystem of EMBL GEMs Mycobacterium conspicuum DSM 44136, a genome-scale metabolic model of Mycobacterium conspicuum DSM 44136: 48 reactions and 38 genes.
The model file names no subsystems; reactions are grouped by the subsystem or pathway that their identifiers have in BiGG, VMH, KEGG or MetaCyc, so a group may be only a fragment of its pathway.

1. Acetyl-CoA acyltransferase (hexadecanoyl-CoA), (r)
   3-Oxooctadecanoyl-CoA + CoA <=> Acetyl-CoA + Palmitoyl-CoA (n-C16:0CoA)  (cytosol)
   Genes: WP_085231361.1 or WP_085231429.1 or WP_085233197.1 or WP_085234424.1 or WP_085235186.1

2. Acetyl-CoA C-acetyltransferase, EC 2.3.1.9
   2 Acetyl-CoA <=> Acetoacetyl-CoA + CoA  (cytosol)
   Genes: WP_085231361.1 or WP_085231429.1 or WP_085233197.1 or WP_085233217.1 or WP_085234424.1 or WP_085234644.1 or WP_085235186.1 or WP_085236026.1

3. 3-hydroxyacyl-CoA dehydrogenase (acetoacetyl-CoA), EC 1.1.1.35
   Acetoacetyl-CoA + H+ + NADH <=> (S)-3-Hydroxybutanoyl-CoA + NAD+  (cytosol)
   Genes: WP_085231423.1 or WP_085234216.1

4. 3-hydroxyacyl-CoA dehydratase (3-hydroxybutanoyl-CoA), EC 4.2.1.55
   (S)-3-Hydroxybutanoyl-CoA <=> Crotonoyl-CoA + H2O  (cytosol)
   Genes: WP_085231359.1 or WP_085231612.1 or WP_085232098.1 or WP_085232244.1 or WP_085232283.1 or WP_085232764.1 or WP_085234648.1 or WP_085235789.1 or WP_085235949.1

5. Acyl-CoA dehydrogenase (butanoyl-CoA), EC 1.3.99.3
   Butanoyl-CoA + FAD <=> Crotonoyl-CoA + FADH2  (cytosol)
   Genes: WP_062906570.1 or WP_085233195.1 or WP_085233198.1 or WP_085233416.1 or WP_085233491.1 or WP_085233808.1 or WP_085235185.1 or WP_085235505.1

6. 3-hydroxyacyl-CoA dehydrogenase (acetoacetyl-CoA), EC 1.1.1.35
   (S)-3-Hydroxybutanoyl-CoA + NAD+ => Acetoacetyl-CoA + H+ + NADH  (cytosol)
   Genes: WP_085234414.1

7. 3-ketoacyl-CoA thiolase, EC 2.3.1.9
   Acetoacetyl-CoA + CoA => 2 Acetyl-CoA  (cytosol)
   Genes: WP_085231361.1 or WP_085234424.1 or WP_085235186.1

8. Acetyl-CoA C-acyltransferase (butanoyl-CoA) (r), EC 2.3.1.9
   Acetyl-CoA + Butanoyl-CoA <=> 3-Oxohexanoyl-CoA + CoA  (cytosol)
   Genes: WP_085231361.1 or WP_085231429.1 or WP_085233197.1 or WP_085234424.1 or WP_085235186.1

9. 3-hydroxyacyl-CoA dehydrogenase (3-oxohexanoyl-CoA), EC 1.1.1.35
   3-Oxohexanoyl-CoA + H+ + NADH <=> (S)-3-Hydroxyhexanoyl-CoA + NAD+  (cytosol)
   Genes: WP_085231423.1 or WP_085234216.1

10. 3-hydroxyacyl-CoA dehydratase (3-hydroxyhexanoyl-CoA), EC 4.2.1.74
   (S)-3-Hydroxyhexanoyl-CoA <=> H2O + Trans-Hex-2-enoyl-CoA  (cytosol)
   Genes: WP_085231359.1 or WP_085231612.1 or WP_085232098.1 or WP_085232283.1 or WP_085232764.1 or WP_085234648.1 or WP_085234995.1 or WP_085235789.1 or WP_085235949.1

11. Acyl-CoA dehydrogenase (hexanoyl-CoA), EC 1.3.99.3
   FAD + Hexanoyl-CoA (n-C6:0CoA) <=> FADH2 + Trans-Hex-2-enoyl-CoA  (cytosol)
   Genes: WP_062906570.1 or WP_085233195.1 or WP_085233198.1 or WP_085233416.1 or WP_085233491.1 or WP_085233808.1 or WP_085235185.1 or WP_085235505.1

12. 3-hydroxyacyl-CoA dehydrogenase (3-oxohexanoyl-CoA), EC 1.1.1.35
   (S)-3-Hydroxyhexanoyl-CoA + NAD+ => 3-Oxohexanoyl-CoA + H+ + NADH  (cytosol)
   Genes: WP_085234414.1

13. Acetyl-CoA C-acyltransferase (hexanoyl-CoA) (r), EC 2.3.1.9
   Acetyl-CoA + Hexanoyl-CoA (n-C6:0CoA) <=> 3-Oxooctanoyl-CoA + CoA  (cytosol)
   Genes: WP_085231361.1 or WP_085231429.1 or WP_085233197.1 or WP_085234424.1 or WP_085235186.1

14. 3-hydroxyacyl-CoA dehydrogenase (3-oxooctanoyl-CoA), EC 1.1.1.35
   3-Oxooctanoyl-CoA + H+ + NADH <=> (S)-3-Hydroxyoctanoyl-CoA + NAD+  (cytosol)
   Genes: WP_085231423.1 or WP_085234216.1

15. 3-hydroxyacyl-CoA dehydratase (3-hydroxyoctanoyl-CoA), EC 4.2.1.74
   (S)-3-Hydroxyoctanoyl-CoA <=> H2O + Trans-Oct-2-enoyl-CoA  (cytosol)
   Genes: WP_085231359.1 or WP_085231612.1 or WP_085232098.1 or WP_085232283.1 or WP_085232764.1 or WP_085234648.1 or WP_085234995.1 or WP_085235789.1 or WP_085235949.1

16. Acyl-CoA dehydrogenase (octanoyl-CoA), EC 1.3.99.3
   FAD + Octanoyl-CoA (n-C8:0CoA) <=> FADH2 + Trans-Oct-2-enoyl-CoA  (cytosol)
   Genes: WP_062906570.1 or WP_085233195.1 or WP_085233198.1 or WP_085233416.1 or WP_085233808.1 or WP_085235185.1 or WP_085235505.1

17. 3-hydroxyacyl-CoA dehydrogenase (3-oxooctanoyl-CoA), EC 1.1.1.35
   (S)-3-Hydroxyoctanoyl-CoA + NAD+ => 3-Oxooctanoyl-CoA + H+ + NADH  (cytosol)
   Genes: WP_085234414.1

18. Acetyl-CoA C-acyltransferase (octanoyl-CoA) (r), EC 2.3.1.9
   Acetyl-CoA + Octanoyl-CoA (n-C8:0CoA) <=> 3-Oxodecanoyl-CoA + CoA  (cytosol)
   Genes: WP_085231361.1 or WP_085231429.1 or WP_085233197.1 or WP_085234424.1 or WP_085235186.1

19. 3-hydroxyacyl-CoA dehydrogenase (3-oxodecanoyl-CoA), EC 1.1.1.35
   3-Oxodecanoyl-CoA + H+ + NADH <=> (S)-3-Hydroxydecanoyl-CoA + NAD+  (cytosol)
   Genes: WP_085231423.1 or WP_085234216.1

20. 3-hydroxyacyl-CoA dehydratase (3-hydroxydecanoyl-CoA), EC 4.2.1.74
   (S)-3-Hydroxydecanoyl-CoA <=> Trans-Dec-2-enoyl-CoA + H2O  (cytosol)
   Genes: WP_085231359.1 or WP_085231612.1 or WP_085232098.1 or WP_085232283.1 or WP_085232764.1 or WP_085234648.1 or WP_085234995.1 or WP_085235789.1 or WP_085235949.1

21. Acyl-CoA dehydrogenase (decanoyl-CoA), EC 1.3.99.3
   Decanoyl-CoA (n-C10:0CoA) + FAD <=> Trans-Dec-2-enoyl-CoA + FADH2  (cytosol)
   Genes: WP_062906570.1 or WP_085233195.1 or WP_085233198.1 or WP_085233416.1 or WP_085233808.1 or WP_085235185.1 or WP_085235505.1

22. 3-hydroxyacyl-CoA dehydrogenase (3-oxodecanoyl-CoA), EC 1.1.1.35
   (S)-3-Hydroxydecanoyl-CoA + NAD+ => 3-Oxodecanoyl-CoA + H+ + NADH  (cytosol)
   Genes: WP_085234414.1

23. Acetyl-CoA C-acyltransferase (dodecanoyl-CoA) (r), EC 2.3.1.9
   Acetyl-CoA + Dodecanoyl-CoA (n-C12:0CoA) <=> 3-Oxotetradecanoyl-CoA + CoA  (cytosol)
   Genes: WP_085231361.1 or WP_085231429.1 or WP_085233197.1 or WP_085234424.1 or WP_085235186.1

24. 3-hydroxyacyl-CoA dehydrogenase (3-oxotetradecanoyl-CoA), EC 1.1.1.35
   3-Oxotetradecanoyl-CoA + H+ + NADH <=> (S)-3-Hydroxytetradecanoyl-CoA + NAD+  (cytosol)
   Genes: WP_085231423.1 or WP_085234216.1

25. 3-hydroxyacyl-CoA dehydratase (3-hydroxytetradecanoyl-CoA), EC 4.2.1.74
   (S)-3-Hydroxytetradecanoyl-CoA <=> H2O + Trans-Tetradec-2-enoyl-CoA  (cytosol)
   Genes: WP_085231359.1 or WP_085231612.1 or WP_085232098.1 or WP_085232283.1 or WP_085232764.1 or WP_085234648.1 or WP_085234995.1 or WP_085235789.1 or WP_085235949.1

26. Acyl-CoA dehydrogenase (tetradecanoyl-CoA), EC 1.3.99.3
   FAD + Tetradecanoyl-CoA (n-C14:0CoA) <=> FADH2 + Trans-Tetradec-2-enoyl-CoA  (cytosol)
   Genes: WP_062906570.1 or WP_085233195.1 or WP_085233198.1 or WP_085233416.1 or WP_085233808.1 or WP_085235185.1 or WP_085235505.1

27. 3-cis-2-trans-enoyl-CoA isomerase, EC 5.3.3.8
   Tetradecenoyl-CoA (n-C14:1CoA) <=> Trans-Tetradec-2-enoyl-CoA  (cytosol)
   Genes: WP_085231612.1 or WP_085232098.1 or WP_085232283.1 or WP_085232764.1 or WP_085234648.1 or WP_085235789.1 or WP_085235949.1

28. 3-hydroxyacyl-CoA dehydrogenase (3-oxotetradecanoyl-CoA), EC 1.1.1.35
   (S)-3-Hydroxytetradecanoyl-CoA + NAD+ => 3-Oxotetradecanoyl-CoA + H+ + NADH  (cytosol)
   Genes: WP_085234414.1

29. Acetyl-CoA C-acyltransferase (tetradecanoyl-CoA) (r), EC 2.3.1.9
   Acetyl-CoA + Tetradecanoyl-CoA (n-C14:0CoA) <=> 3-Oxohexadecanoyl-CoA + CoA  (cytosol)
   Genes: WP_085231361.1 or WP_085231429.1 or WP_085233197.1 or WP_085234424.1 or WP_085235186.1

30. 3-hydroxyacyl-CoA dehydrogenase (3-oxohexadecanoyl-CoA), EC 1.1.1.35
   3-Oxohexadecanoyl-CoA + H+ + NADH <=> (S)-3-Hydroxyhexadecanoyl-CoA + NAD+  (cytosol)
   Genes: WP_085231423.1 or WP_085234216.1

31. 3-hydroxyacyl-CoA dehydratase (3-hydroxyhexadecanoyl-CoA), EC 4.2.1.74
   (S)-3-Hydroxyhexadecanoyl-CoA <=> H2O + Trans-Hexadec-2-enoyl-CoA  (cytosol)
   Genes: WP_085231359.1 or WP_085231612.1 or WP_085232098.1 or WP_085232283.1 or WP_085232764.1 or WP_085234648.1 or WP_085234995.1 or WP_085235789.1 or WP_085235949.1

32. Acyl-CoA dehydrogenase (hexadecanoyl-CoA), EC 1.3.99.3
   FAD + Palmitoyl-CoA (n-C16:0CoA) <=> FADH2 + Trans-Hexadec-2-enoyl-CoA  (cytosol)
   Genes: WP_062906570.1 or WP_085233195.1 or WP_085233198.1 or WP_085233416.1 or WP_085233808.1 or WP_085235185.1 or WP_085235505.1

33. 3-cis-2-trans-enoyl-CoA isomerase, EC 5.3.3.8
   Hexadecenoyl-CoA (n-C16:1CoA) <=> Trans-Hexadec-2-enoyl-CoA  (cytosol)
   Genes: WP_085231612.1 or WP_085232098.1 or WP_085232283.1 or WP_085232764.1 or WP_085234648.1 or WP_085235789.1 or WP_085235949.1

34. 3-hydroxyacyl-CoA dehydrogenase (3-oxohexadecanoyl-CoA), EC 1.1.1.35
   (S)-3-Hydroxyhexadecanoyl-CoA + NAD+ => 3-Oxohexadecanoyl-CoA + H+ + NADH  (cytosol)
   Genes: WP_085234414.1

35. Acetyl-CoA carboxylase, EC 6.4.1.2
   Acetyl-CoA + ATP + Bicarbonate => ADP + H+ + Malonyl-CoA + Phosphate  (cytosol)
   Genes: (WP_085231502.1 and WP_085231571.1) or (WP_085231502.1 and WP_085231814.1) or (WP_085231555.1 and WP_085233806.1)

36. Malonyl-CoA-ACP transacylase, EC 2.3.1.86
   Acyl carrier protein + Malonyl-CoA <=> CoA + Malonyl-[acyl-carrier protein]  (cytosol)
   Genes: WP_085231099.1 or WP_085233404.1

37. Fatty acid biosynthesis (n-C16:0)
   Acetoacetyl-ACP + 20 H+ + 6 Malonyl-[acyl-carrier protein] + 14 NADPH => 6 Acyl carrier protein + 6 CO2 + 7 H2O + 14 NADP+ + Palmitoyl-ACP (n-C16:0ACP)  (cytosol)

38. Acetyl-CoA ACP transacylase, EC 2.3.1.86
   Acyl carrier protein + Acetyl-CoA <=> Acetyl-ACP + CoA  (cytosol)
   Genes: WP_085234251.1 or WP_085234420.1

39. Beta-ketoacyl-ACP synthase (2), EC 2.3.1.180
   Acetyl-CoA + H+ + Malonyl-[acyl-carrier protein] => Acetoacetyl-ACP + CO2 + CoA  (cytosol)
   Genes: WP_085234420.1

40. Acyl-CoA dehydrogenase (dodecanoyl-CoA), EC 1.3.99.3
   Dodecanoyl-CoA (n-C12:0CoA) + FAD => Trans-Dodec-2-enoyl-CoA + FADH2  (cytosol)
   Genes: WP_062906570.1 or WP_085233195.1 or WP_085233198.1 or WP_085233416.1 or WP_085233808.1 or WP_085235185.1 or WP_085235505.1

41. 3-hydroxyacyl-CoA dehydratase (3-hydroxydodecanoyl-CoA), EC 4.2.1.74
   (S)-3-Hydroxydodecanoyl-CoA <=> Trans-Dodec-2-enoyl-CoA + H2O  (cytosol)
   Genes: WP_085231359.1 or WP_085231612.1 or WP_085232098.1 or WP_085232283.1 or WP_085232764.1 or WP_085234648.1 or WP_085235789.1 or WP_085235949.1

42. Acyl-CoA dehydrogenase (octadecanoyl-CoA)
   FAD + Stearoyl-CoA (n-C18:0CoA) <=> FADH2 + Trans-Octadec-2-enoyl-CoA  (cytosol)
   Genes: WP_062906570.1 or WP_085233195.1 or WP_085233198.1 or WP_085233416.1 or WP_085233808.1 or WP_085235185.1 or WP_085235505.1

43. 3-cis-2-trans-enoyl-CoA isomerase, EC 5.3.3.8
   Octadecenoyl-CoA (n-C18:1CoA) <=> Trans-Octadec-2-enoyl-CoA  (cytosol)
   Genes: WP_085231612.1 or WP_085232098.1 or WP_085232283.1 or WP_085232764.1 or WP_085234648.1 or WP_085235789.1 or WP_085235949.1

44. 3-hydroxyacyl-CoA dehydratase (3-hydroxyoctadecanoyl-CoA), EC 4.2.1.134
   (S)-3-Hydroxyoctadecanoyl-CoA <=> H2O + Trans-Octadec-2-enoyl-CoA  (cytosol)
   Genes: WP_085231612.1 or WP_085232098.1 or WP_085232283.1 or WP_085232764.1 or WP_085234648.1 or WP_085235789.1 or WP_085235949.1

45. 3-hydroxyacyl-CoA dehydrogenase (3-oxooctadecanoyl-CoA), peroxisomal, EC 1.1.1.35
   3-Oxooctadecanoyl-CoA + H+ + NADH <=> (S)-3-Hydroxyoctadecanoyl-CoA + NAD+  (cytosol)
   Genes: WP_085231423.1 or WP_085234216.1

46. Acetyl-CoA C-acyltransferase (decanoyl-CoA) (r), EC 2.3.1.9
   3-Oxododecanoyl-CoA + CoA => Acetyl-CoA + Decanoyl-CoA (n-C10:0CoA)  (cytosol)
   Genes: WP_085231361.1 or WP_085231429.1 or WP_085233197.1 or WP_085234424.1 or WP_085235186.1

47. 3-hydroxyacyl-CoA dehydrogenase (3-oxododecanoyl-CoA), EC 1.1.1.35
   3-Oxododecanoyl-CoA + H+ + NADH <=> (S)-3-Hydroxydodecanoyl-CoA + NAD+  (cytosol)
   Genes: WP_085231423.1 or WP_085234216.1

48. 3-hydroxyacyl-CoA dehydrogenase (3-oxododecanoyl-CoA), EC 1.1.1.35
   (S)-3-Hydroxydodecanoyl-CoA + NAD+ => 3-Oxododecanoyl-CoA + H+ + NADH  (cytosol)
   Genes: WP_085234414.1

Subsystem: Membrane Lipid Metabolism